Gut microbiome atlas model msp_0812: Citrate cycle (TCA cycle)
Organism: unclassified Lachnospiraceae (metagenomic species pangenome msp_0812)
10 reactions.
The model file names no subsystems; reactions are grouped by the subsystem or pathway that their identifiers have in BiGG, VMH, KEGG or MetaCyc, so a group may be only a fragment of its pathway.

1. Oxalosuccinate:NADP+ oxidoreductase (decarboxylating) (rxn00199), EC 1.1.1.42
   H+ + Oxalosuccinate -> CO2 + 2-Oxoglutarate  (cytosol)

2. 2-oxoglutarate:ferredoxin oxidoreductase (decarboxylating) (rxn14048), EC 1.2.7.3
   CoA + 2-Oxoglutarate + 2 Oxidizedferredoxin -> CO2 + 2 H+ + Succinyl-CoA + 2 Reducedferredoxin  (cytosol)

3. (S)-malate:NAD+ oxidoreductase (rxn00248), EC 1.1.1.37
   NAD + L-Malate <-> NADH + Oxaloacetate + H+  (cytosol)

4. Pyruvate:carbon-dioxide ligase (ADP-forming) (rxn00250), EC 6.4.1.1
   ATP + Pyruvate + H2CO3 <-> ADP + Phosphate + Oxaloacetate + H+  (cytosol)

5. Citrate oxaloacetate-lyase ((pro-3S)-CH2COO- -> acetyl-CoA) (rxn00256), EC 2.3.3.1, 2.3.3.3, 4.1.3.7
   H2O + Acetyl-CoA + Oxaloacetate -> CoA + H+ + Citrate  (cytosol)

6. citrate hydro-lyase (rxn00974), EC 4.2.1.3, 4.2.1.4
   Citrate <-> H2O + cis-Aconitate  (cytosol)

7. isocitrate hydro-lyase (rxn01388), EC 4.2.1.3
   Isocitrate <-> H2O + cis-Aconitate  (cytosol)

8. (S)-Malate hydro-lyase (rxn00799), EC 4.2.1.2
   L-Malate <-> H2O + Fumarate  (cytosol)

9. Succinate:ubiquinone oxidoreductase (rxn06109), EC 1.3.5.1
   Succinate + Q <-> Fumarate + QH2  (cytosol)

10. Isocitrate:NADP+ oxidoreductase (decarboxylating) (rxn01387), EC 1.1.1.42
   NADPH + H+ + Oxalosuccinate -> NADP + Isocitrate  (cytosol)